A KEGG organism pathway
Organism: Thermodesulfobium acidiphilum (Prokaryotes > Bacteria > Thermodesulfobiota > Thermodesulfobium)
Genes are placed on KEGG's reference pathway by orthology. The organism may not use every step.
Only part of this genome's gene assignments is listed here.

Reaction sequence 1
1. Oxaloacetate => Phosphoenolpyruvate. ATP + Oxaloacetate <=> ADP + Phosphoenolpyruvate + CO2 (R00341, EC 4.1.1.49). Catalysed by phosphoenolpyruvate carboxykinase (ATP): TDSAC_0453.
2. Phosphoenolpyruvate <=> 2-Phospho-D-glycerate. 2-Phospho-D-glycerate <=> Phosphoenolpyruvate + H2O (R00658, EC 4.2.1.11). Catalysed by enolase 1/2/3: TDSAC_1248.
3. 2-Phospho-D-glycerate <=> 3-Phospho-D-glycerate (R01518, EC 5.4.2.12). Catalysed by 2,3-bisphosphoglycerate-independent phosphoglycerate mutase: TDSAC_1601; 2,3-bisphosphoglycerate-independent phosphoglycerate mutase: TDSAC_0218.
4. 3-Phospho-D-glycerate <=> 3-Phospho-D-glyceroyl phosphate. ATP + 3-Phospho-D-glycerate <=> ADP + 3-Phospho-D-glyceroyl phosphate (R01512, EC 2.7.2.3). Catalysed by phosphoglycerate kinase: TDSAC_0406, TDSAC_1599.
5. 3-Phospho-D-glyceroyl phosphate <=> D-Glyceraldehyde 3-phosphate. D-Glyceraldehyde 3-phosphate + Orthophosphate + NAD+ <=> 3-Phospho-D-glyceroyl phosphate + NADH + H+ (R01061, EC 1.2.1.12). Catalysed by glyceraldehyde 3-phosphate dehydrogenase (phosphorylating): TDSAC_0405, TDSAC_1598.
6. D-Glyceraldehyde 3-phosphate <=> Glycerone phosphate (R01015, EC 5.3.1.1). Catalysed by triosephosphate isomerase (TIM): TDSAC_1600.
7. Glycerone phosphate + D-Glyceraldehyde 3-phosphate <=> D-Fructose 1,6-bisphosphate. D-Fructose 1,6-bisphosphate <=> Glycerone phosphate + D-Glyceraldehyde 3-phosphate (R01068, EC 4.1.2.13). Catalysed by fructose 1,6-bisphosphate aldolase/phosphatase: TDSAC_0449; fructose-bisphosphate aldolase, class II: TDSAC_1156.
8. D-Fructose 1,6-bisphosphate => D-Fructose 6-phosphate. D-Fructose 1,6-bisphosphate + H2O <=> D-Fructose 6-phosphate + Orthophosphate (R00762, EC 3.1.3.11). Catalysed by fructose 1,6-bisphosphate aldolase/phosphatase: TDSAC_0449; fructose-1,6-bisphosphatase I: TDSAC_0407, TDSAC_1155.

Reaction sequence 2 (genes listed for only part of it)
1. alpha-D-Glucose => alpha-D-Glucose 6-phosphate. ATP + alpha-D-Glucose <=> ADP + alpha-D-Glucose 6-phosphate (R01786, EC 2.7.1.2). Catalysed by glucokinase: TDSAC_1376.
2. alpha-D-Glucose 6-phosphate <=> D-Fructose 6-phosphate (R13199, EC 5.3.1.9). Catalysed by glucose/mannose-6-phosphate isomerase: TDSAC_0728.
3. D-Fructose 6-phosphate => D-Fructose 1,6-bisphosphate. Reaction R00756 or R05805.
4. D-Fructose 1,6-bisphosphate <=> Glycerone phosphate + D-Glyceraldehyde 3-phosphate. Reaction R01068 (TDSAC_0449, TDSAC_1156), as in step 7 of reaction sequence 1.
5. Glycerone phosphate <=> D-Glyceraldehyde 3-phosphate. Reaction R01015 (TDSAC_1600), as in step 6 of reaction sequence 1.
6. D-Glyceraldehyde 3-phosphate <=> 3-Phospho-D-glyceroyl phosphate. Reaction R01061 (TDSAC_0405, TDSAC_1598), as in step 5 of reaction sequence 1.
7. 3-Phospho-D-glyceroyl phosphate <=> 3-Phospho-D-glycerate. Reaction R01512 (TDSAC_0406, TDSAC_1599), as in step 4 of reaction sequence 1.
8. 3-Phospho-D-glycerate <=> 2-Phospho-D-glycerate. Reaction R01518 (TDSAC_1601, TDSAC_0218), as in step 3 of reaction sequence 1.
9. 2-Phospho-D-glycerate <=> Phosphoenolpyruvate. Reaction R00658 (TDSAC_1248), as in step 2 of reaction sequence 1.
10. Phosphoenolpyruvate => Pyruvate. ATP + Pyruvate <=> ADP + Phosphoenolpyruvate (R00200, EC 2.7.1.40). Catalysed by pyruvate kinase: TDSAC_1194.

Further reactions
  Pyruvate <=> Acetyl-CoA. 2 Reduced ferredoxin + Acetyl-CoA + CO2 + 2 H+ <=> 2 Oxidized ferredoxin + Pyruvate + CoA (R01196, EC 1.2.7.1, 1.2.7.11). Catalysed by pyruvate ferredoxin oxidoreductase alpha subunit: TDSAC_0471; pyruvate ferredoxin oxidoreductase beta subunit: TDSAC_0472; pyruvate ferredoxin oxidoreductase delta subunit: TDSAC_0470; pyruvate ferredoxin oxidoreductase gamma subunit: TDSAC_0469; 2-oxoglutarate/2-oxoacid ferredoxin oxidoreductase subunit alpha: TDSAC_0340, TDSAC_0766, TDSAC_0965; 2-oxoglutarate/2-oxoacid ferredoxin oxidoreductase subunit beta: TDSAC_0341, TDSAC_0767, TDSAC_0964.
  Enzyme N6-(dihydrolipoyl)lysine <=> Enzyme N6-(lipoyl)lysine. Enzyme N6-(dihydrolipoyl)lysine + NAD+ <=> Enzyme N6-(lipoyl)lysine + NADH + H+ (R07618, EC 1.8.1.4). Catalysed by dihydrolipoyl dehydrogenase: TDSAC_1121.
  beta-D-Glucose => beta-D-Glucose 6-phosphate. ATP + beta-D-Glucose <=> ADP + beta-D-Glucose 6-phosphate (R01600, EC 2.7.1.2). Catalysed by glucokinase: TDSAC_1376.
  alpha-D-Glucose 6-phosphate <=> beta-D-Glucose 6-phosphate (R02739, EC 5.3.1.9). Catalysed by glucose/mannose-6-phosphate isomerase: TDSAC_0728.
  alpha-D-Glucose 6-phosphate <=> beta-D-Fructose 6-phosphate (R02740, EC 5.3.1.9). Catalysed by glucose/mannose-6-phosphate isomerase: TDSAC_0728.
  D-Glyceraldehyde 3-phosphate => 3-Phospho-D-glycerate. D-Glyceraldehyde 3-phosphate + NADP+ + H2O <=> 3-Phospho-D-glycerate + NADPH + H+ (R01058, EC 1.2.1.9). Catalysed by glyceraldehyde-3-phosphate dehydrogenase (NADP+): TDSAC_0980.
  Pyruvate <=> Phosphoenolpyruvate. ATP + Pyruvate + Orthophosphate <=> AMP + Phosphoenolpyruvate + Diphosphate (R00206, EC 2.7.9.1). Catalysed by pyruvate, orthophosphate dikinase: TDSAC_1469.
  Acetyl-CoA => Acetate. ATP + Acetate + CoA <=> ADP + Acetyl-CoA + Orthophosphate (R00229, EC 6.2.1.13). Catalysed by acetate---CoA ligase (ADP-forming): TDSAC_0337, TDSAC_1401.
  Acetate => Acetyl-CoA. ATP + Acetate + CoA <=> AMP + Diphosphate + Acetyl-CoA (R00235, EC 6.2.1.1). Catalysed by acetyl-CoA synthetase: TDSAC_0096, TDSAC_0840, TDSAC_1233, TDSAC_1607.
  Ethanol <=> Acetaldehyde. Ethanol + NAD+ <=> Acetaldehyde + NADH + H+ (R00754, EC 1.1.1.1). Catalysed by alcohol dehydrogenase, propanol-preferring: TDSAC_0991.

The pathway described above: Glycolysis / Gluconeogenesis - Thermodesulfobium acidiphilum
KEGG pathway taci00010
Class: Metabolism > Carbohydrate metabolism

Glycolysis is the process of converting glucose into pyruvate and generating small amounts of ATP (energy) and NADH (reducing power). It is a central pathway that produces important precursor metabolites: six-carbon compounds of glucose-6P and fructose-6P and three-carbon compounds of glycerone-P, glyceraldehyde-3P, glycerate-3P, phosphoenolpyruvate, and pyruvate. Acetyl-CoA, another important precursor metabolite, is produced by oxidative decarboxylation of pyruvate. When the enzyme genes of this pathway are examined in completely sequenced genomes, the reaction steps of three-carbon compounds from glycerone-P to pyruvate form a conserved core module, which is found in almost all organisms and which sometimes contains operon structures in bacterial genomes. Gluconeogenesis is a synthesis pathway of glucose from noncarbohydrate precursors. It is essentially a reversal of glycolysis with minor variations of alternative paths.

Modules complete in this genome
  Glycolysis, core module involving three-carbon compounds (M00002)
  Gluconeogenesis, oxaloacetate => fructose-6P (M00003)
  Pyruvate oxidation, pyruvate => acetyl-CoA (M00307)
